Fructose and mannose metabolism - Candidatus Nitronauta litoralis
KEGG pathway nli00051
Organism: Candidatus Nitronauta litoralis (Prokaryotes > Bacteria > Nitrospinota > Nitronauta)
The steps and any description are KEGG's general ones. This genome's genes are matched to them by orthology.
Class: Metabolism > Carbohydrate metabolism

## GDP-Man biosynthesis, Fru-6P => GDP-Man (module M01000, complete in this genome)
1. D-Fructose 6-phosphate <=> D-Mannose 6-phosphate. D-Mannose 6-phosphate <=> D-Fructose 6-phosphate (R00772, EC 5.3.1.8). Catalysed by mannose-1-phosphate guanylyltransferase / mannose-6-phosphate isomerase: G3M70_09955.
2. D-Mannose 6-phosphate <=> D-Mannose 1-phosphate (R01818, EC 5.4.2.8). Catalysed by phosphomannomutase / phosphoglucomutase: G3M70_08720, G3M70_11565.
3. D-Mannose 1-phosphate => GDP-mannose. GTP + D-Mannose 1-phosphate <=> Diphosphate + GDP-mannose (R00885, EC 2.7.7.13). Catalysed by mannose-1-phosphate guanylyltransferase: G3M70_01410; mannose-1-phosphate guanylyltransferase / mannose-6-phosphate isomerase: G3M70_09955.

## Further reactions
D-Fructose 6-phosphate => D-Fructose 1,6-bisphosphate. ATP + D-Fructose 6-phosphate <=> ADP + D-Fructose 1,6-bisphosphate (R00756, EC 2.7.1.11). Catalysed by ATP-dependent phosphofructokinase / diphosphate-dependent phosphofructokinase: G3M70_02905.
D-Fructose 1,6-bisphosphate => D-Fructose 6-phosphate. D-Fructose 1,6-bisphosphate + H2O <=> D-Fructose 6-phosphate + Orthophosphate (R00762, EC 3.1.3.11). Catalysed by fructose-1,6-bisphosphatase I: fbp (G3M70_15895).
D-Fructose 6-phosphate <=> D-Fructose 1,6-bisphosphate. Diphosphate + D-Fructose 6-phosphate <=> Orthophosphate + D-Fructose 1,6-bisphosphate (R00764, EC 2.7.1.90). Catalysed by ATP-dependent phosphofructokinase / diphosphate-dependent phosphofructokinase: G3M70_02905.
D-Fructose 1,6-bisphosphate <=> D-Glyceraldehyde 3-phosphate. D-Fructose 1,6-bisphosphate <=> Glycerone phosphate + D-Glyceraldehyde 3-phosphate (R01068, EC 4.1.2.13). Catalysed by fructose-bisphosphate aldolase, class II: G3M70_17280.
D-Glyceraldehyde 3-phosphate <=> Glycerone phosphate (R01015, EC 5.3.1.1). Catalysed by triosephosphate isomerase (TIM): G3M70_16815.
D-Fructose 1-phosphate <=> Glycerone phosphate + D-Glyceraldehyde (R02568, EC 4.1.2.13). Catalysed by fructose-bisphosphate aldolase, class II: G3M70_17280.
D-Allose 6-phosphate <=> D-Allulose 6-phosphate (R09030, EC 5.3.1.6). Catalysed by ribose 5-phosphate isomerase B: rpiB (G3M70_16555).

## Compounds on the reference map, across all species
D-Fructose 6-phosphate; D-Fructose; GDP-mannose; Glycerone phosphate; D-Glyceraldehyde 3-phosphate; D-Mannose; (S)-Lactate; L-Sorbose; alpha-D-Glucose; D-Mannose 6-phosphate; GDP-L-fucose; D-Fructose 1,6-bisphosphate; Mannitol; (S)-Lactaldehyde; Mannan; L-Rhamnose; D-Glyceraldehyde; D-Mannose 1-phosphate; D-Mannitol 1-phosphate; beta-D-Fructose 2,6-bisphosphate; D-Sorbitol; L-Rhamnulose; GDP-D-mannuronate; L-Fucose; D-Fructose 1-phosphate; Sorbitol 6-phosphate; L-Fuculose 1-phosphate; L-Rhamnulose 1-phosphate; GDP-4-dehydro-6-deoxy-D-mannose; Fructan; D-Allose; L-Fuconate; L-Fuculose; (Alginate)n; L-Rhamnonate; L-Rhamnofuranose; 1,4-beta-D-Mannan; Sorbose 1-phosphate; D-Allose 6-phosphate; GDP-6-deoxy-D-talose; L-Fucose 1-phosphate; L-Rhamnono-1,4-lactone; GDP-6-deoxy-D-mannose; beta-D-Fructose 2-phosphate; 2-Dehydro-3-deoxy-L-fuconate; 2-Dehydro-3-deoxy-L-rhamnonate; (beta-D-Mannuronate)n; Oligouronide with 4-deoxy-alpha-L-erythro-hex-4-enopyranuronosyl group; ADP-mannose; 2-(alpha-D-Mannosyl)-3-phosphoglycerate; 2-O-(alpha-D-Mannosyl)-D-glycerate; L-Fucono-1,5-lactone; D-Allulose 6-phosphate; 2,4-Diketo-3-deoxy-L-fuconate; beta-L-Fucopyranose

## Modules complete in this genome
GDP-Man biosynthesis, Fru-6P => GDP-Man (M01000)

## Related pathways
Glycolysis / Gluconeogenesis; Galactose metabolism; Ascorbate and aldarate metabolism; Amino sugar and nucleotide sugar metabolism; Pyruvate metabolism
